MapMan bin: amino acid metabolism > degradation > central amino acid metabolism
Species: Physcomitrium patens
Database: MapMan bin assignment (MapMan 3, cosmoss V1.6)
Identifier: 13.2.1
Parent bin: amino acid metabolism > degradation
Child terms with annotated genes: amino acid metabolism > degradation > central amino acid metabolism > aspartate (1)

amino acid metabolism > degradation > central amino acid metabolism > aspartate (1):
Pp1s302_63V6.1
